Heme biosynthesis in Kosmotoga olearia TBF 19.5.1

Genome GCF_000023325.1 (Thermotogota); 3 of 14 orthologous groups present.

- GlnS, Glutamyl-tRNA synthetase (COG0008; EC 6.1.1.17): KOLE_RS08665 (WP_015869044.1, 483 aa), KOLE_RS09850 (WP_015869274.1, 475 aa)
  tRNA(Glu) + L-glutamate + ATP = L-glutamyl-tRNA(Glu) + AMP + diphosphate
- HemN, Coproporphyrinogen III oxidase, SAM-dependent (COG0635; EC 1.3.98.3): KOLE_RS01640 (WP_012744835.1, 382 aa), KOLE_RS03675 (WP_015868106.1, 406 aa)
  coproporphyrinogen III + 2 S-adenosyl-L-methionine = protoporphyrinogen IX + 2 5'-deoxyadenosine + 2 L-methionine + 2 CO2
- FldA, Protoporphyrinogen IX dehydrogenase (menaquionone) (COG0716; EC 1.3.5.3): KOLE_RS10595 (WP_015869415.1, 165 aa)
  protoporphyrinogen IX + 3 a quinone = protoporphyrin IX + 3 a quinol
Not found in this genome: HemA (COG0373), HemL (COG0001), HemB (COG0113), HemC (COG0181), HemD (COG1587), HemE (COG0407), HemF (COG0408), HemY (COG1232), HemJ (COG1981), HemH (COG0276), CysG2 (COG1648)
